Pantothenate and CoA biosynthesis - Segatella copri
KEGG pathway pcoi00770
Organism: Segatella copri (Prokaryotes > Bacteria > Bacteroidota > Segatella)
The steps and any description are KEGG's general ones. This genome's genes are matched to them by orthology.
Only part of this genome's gene assignments is listed here.
Class: Metabolism > Metabolism of cofactors and vitamins

Coenzyme A biosynthesis, pantothenate => CoA (module M00120, complete in this genome):
(1) Pantothenate => D-4'-Phosphopantothenate. ATP + Pantothenate <=> ADP + D-4'-Phosphopantothenate (R03018, EC 2.7.1.33). Catalysed by type II pantothenate kinase: coaW (LK433_07675).
(2) D-4'-Phosphopantothenate => (R)-4'-Phosphopantothenoyl-L-cysteine. CTP + D-4'-Phosphopantothenate + L-Cysteine <=> CMP + Diphosphate + (R)-4'-Phosphopantothenoyl-L-cysteine (R04231, EC 6.3.2.5). Catalysed by phosphopantothenoylcysteine decarboxylase / phosphopantothenate---cysteine ligase: LK433_09605.
(3) (R)-4'-Phosphopantothenoyl-L-cysteine => Pantetheine 4'-phosphate. (R)-4'-Phosphopantothenoyl-L-cysteine <=> Pantetheine 4'-phosphate + CO2 (R03269, EC 4.1.1.36). Catalysed by phosphopantothenoylcysteine decarboxylase / phosphopantothenate---cysteine ligase: LK433_09605.
(4) Pantetheine 4'-phosphate <=> Dephospho-CoA. ATP + Pantetheine 4'-phosphate <=> Diphosphate + Dephospho-CoA (R03035, EC 2.7.7.3). Catalysed by pantetheine-phosphate adenylyltransferase: coaD (LK433_02020).
(5) Dephospho-CoA => CoA. ATP + Dephospho-CoA <=> ADP + CoA (R00130, EC 2.7.1.24). Catalysed by dephospho-CoA kinase: coaE (LK433_06710).

Pantothenate biosynthesis, valine/L-aspartate => pantothenate (module M00119, partly present):
(1) L-Valine <=> 3-Methyl-2-oxobutanoic acid. Reaction R01214.
(2) 3-Methyl-2-oxobutanoic acid => 2-Dehydropantoate. 5,10-Methylenetetrahydrofolate + 3-Methyl-2-oxobutanoic acid + H2O <=> Tetrahydrofolate + 2-Dehydropantoate (R01226, EC 2.1.2.11). Catalysed by 3-methyl-2-oxobutanoate hydroxymethyltransferase: panB (LK433_10065).
(3) 2-Dehydropantoate <=> (R)-Pantoate. Reaction R02472.
(4) New starting compound: L-Aspartate => beta-Alanine. L-Aspartate <=> beta-Alanine + CO2 (R00489, EC 4.1.1.11). Catalysed by aspartate 1-decarboxylase: LK433_11135.
(5) (R)-Pantoate + beta-Alanine => Pantothenate. ATP + (R)-Pantoate + beta-Alanine <=> AMP + Diphosphate + Pantothenate (R02473, EC 6.3.2.1). Catalysed by pantoate--beta-alanine ligase: panC (LK433_11140).

Further reactions:
* Pyruvate => (S)-2-Acetolactate. (S)-2-Acetolactate + CO2 <=> 2 Pyruvate (R00226, EC 2.2.1.6). Catalysed by acetolactate synthase I/II/III large subunit: ilvB (LK433_06980); acetolactate synthase I/III small subunit: ilvN (LK433_06985).
* (S)-2-Acetolactate => (R)-2,3-Dihydroxy-3-methylbutanoate. (R)-2,3-Dihydroxy-3-methylbutanoate + NADP+ <=> (S)-2-Acetolactate + NADPH + H+ (R04439, EC 1.1.1.86). Catalysed by ketol-acid reductoisomerase: ilvC (LK433_06995).
* (R)-2,3-Dihydroxy-3-methylbutanoate => 3-Methyl-2-oxobutanoic acid. (R)-2,3-Dihydroxy-3-methylbutanoate <=> 3-Methyl-2-oxobutanoic acid + H2O (R04441, EC 4.2.1.9). Catalysed by dihydroxy-acid dehydratase: ilvD (LK433_06975).
* Pantetheine => Pantetheine 4'-phosphate. ATP + Pantetheine <=> ADP + Pantetheine 4'-phosphate (R02971, EC 2.7.1.33). Catalysed by type II pantothenate kinase: coaW.
* N-((R)-Pantothenoyl)-L-cysteine => (R)-4'-Phosphopantothenoyl-L-cysteine. ATP + N-((R)-Pantothenoyl)-L-cysteine <=> ADP + (R)-4'-Phosphopantothenoyl-L-cysteine (R04391, EC 2.7.1.33). Catalysed by type II pantothenate kinase: coaW.

Modules complete in this genome:
* Valine/isoleucine biosynthesis, pyruvate => valine / 2-oxobutanoate => isoleucine (M00019)
* Coenzyme A biosynthesis, pantothenate => CoA (M00120)
